Glycolysis in Cellulosimicrobium protaetiae

Class: Carbohydrate degradation. Proteins placed by automatic annotation (unreviewed entries).

Sub-pathway: D-glyceraldehyde 3-phosphate and glycerone phosphate from D-glucose
Step 2 of 4: glucose-6-phosphate isomerase (EC 5.3.1.9). Genes: pgi (FIC82_004640, A0A6M5UG51)
  alpha-D-glucose 6-phosphate = beta-D-fructose 6-phosphate [RHEA:11816]
Step 3 of 4: diphosphate--fructose-6-phosphate 1-phosphotransferase (EC 2.7.1.90). Genes: pfp (FIC82_010510, A0A6M5UEE2)
  beta-D-fructose 6-phosphate + diphosphate = beta-D-fructose 1,6-bisphosphate + phosphate + H(+) [RHEA:13613]
Step 3 of 4: 6-phosphofructokinase (EC 2.7.1.11). Genes: pfkA (FIC82_011255, A0A6M5UER2)
  beta-D-fructose 6-phosphate + ATP = beta-D-fructose 1,6-bisphosphate + ADP + H(+) [RHEA:16109]
Step 4 of 4: fructose-bisphosphate aldolase (EC 4.1.2.13). Genes: fbaA (FIC82_019050, A0A6M5UKS5)
  beta-D-fructose 1,6-bisphosphate = D-glyceraldehyde 3-phosphate + dihydroxyacetone phosphate [RHEA:14729]

Sub-pathway: D-glyceraldehyde 3-phosphate from glycerone phosphate
Step 1 of 1: triose-phosphate isomerase (EC 5.3.1.1). Genes: tpiA (FIC82_011360, A0A6M5UET1)
  D-glyceraldehyde 3-phosphate = dihydroxyacetone phosphate [RHEA:18585]

Sub-pathway: pyruvate from D-glyceraldehyde 3-phosphate
Step 2 of 5: phosphoglycerate kinase (EC 2.7.2.3). Genes: pgk (FIC82_011355, A0A6M5UJ46)
  (2R)-3-phosphoglycerate + ATP = (2R)-3-phospho-glyceroyl phosphate + ADP [RHEA:14801]
Step 3 of 5: phosphoglycerate mutase (2,3-diphosphoglycerate-dependent) (EC 5.4.2.11); phosphoglycerate mutase (2,3-diphosphoglycerate-independent) (EC 5.4.2.12). Genes: FIC82_001020 (A0A6M5UBS3), gpmA (FIC82_005955, A0A6M5UEV8)
  (2R)-2-phosphoglycerate = (2R)-3-phosphoglycerate [RHEA:15901]
Step 4 of 5: phosphopyruvate hydratase (EC 4.2.1.11). Genes: eno (FIC82_007080, A0A6M5UBX8)
  (2R)-2-phosphoglycerate = phosphoenolpyruvate + H2O [RHEA:10164]
Step 5 of 5: pyruvate kinase (EC 2.7.1.40). Genes: pyk (FIC82_011205, A0A6M5UGB2)
  pyruvate + ATP = phosphoenolpyruvate + ADP + H(+) [RHEA:18157]
